Organism: Flavobacterium cerinum. Proteins placed by automatic annotation (unreviewed entries).

Sub-pathway: (S)-tetrahydrodipicolinate from L-aspartate
Step 1 of 4: aspartate kinase (EC 2.7.2.4). Genes: EPI11_14620 (A0A3S3Q9S7)
  L-aspartate + ATP = 4-phospho-L-aspartate + ADP [RHEA:23776]
Step 2 of 4: aspartate-semialdehyde dehydrogenase (EC 1.2.1.11). Genes: asd (EPI11_11430, A0A3S4T0F6)
  L-aspartate 4-semialdehyde + phosphate + NADP(+) = 4-phospho-L-aspartate + NADPH + H(+) [RHEA:24284]
Step 3 of 4: 4-hydroxy-tetrahydrodipicolinate synthase (EC 4.3.3.7). Genes: dapA (EPI11_13225, A0A444H6I4)
  L-aspartate 4-semialdehyde + pyruvate = (2S,4S)-4-hydroxy-2,3,4,5-tetrahydrodipicolinate + H2O + H(+) [RHEA:34171]
Step 4 of 4: 4-hydroxy-tetrahydrodipicolinate reductase (EC 1.17.1.8). Genes: dapB (EPI11_02855, A0A3S3RLW0)
  (S)-2,3,4,5-tetrahydrodipicolinate + NADP(+) + H2O = (2S,4S)-4-hydroxy-2,3,4,5-tetrahydrodipicolinate + NADPH + H(+) [RHEA:35331]
  (S)-2,3,4,5-tetrahydrodipicolinate + NAD(+) + H2O = (2S,4S)-4-hydroxy-2,3,4,5-tetrahydrodipicolinate + NADH + H(+) [RHEA:35323]

Sub-pathway: DL-2,6-diaminopimelate from LL-2,6-diaminopimelate
Step 1 of 1: diaminopimelate epimerase (EC 5.1.1.7). Genes: dapF (EPI11_07160, A0A444HBE2)
  (2S,6S)-2,6-diaminopimelate = meso-2,6-diaminopimelate [RHEA:15393]

Sub-pathway: L-lysine from DL-2,6-diaminopimelate
Step 1 of 1: diaminopimelate decarboxylase (EC 4.1.1.20). Genes: lysA (EPI11_12775, A0A3S3QRF1)
  meso-2,6-diaminopimelate + H(+) = L-lysine + CO2 [RHEA:15101]

Pathway: L-lysine biosynthesis via DAP pathway (amino-acid biosynthesis) in Flavobacterium cerinum.
